Butanoate metabolism - Clostridium thermosuccinogenes
KEGG pathway cthd00650
Organism: Clostridium thermosuccinogenes (Prokaryotes > Bacteria > Clostridia > Clostridium)
Projected from a reference pathway through KEGG orthologs, so not all of it need apply to this organism.
Class: Metabolism > Carbohydrate metabolism

Reactions
* Acetone <=> Propan-2-ol. Acetone + NADPH + H+ <=> Propan-2-ol + NADP+ (R01550, EC 1.1.1.80). Catalysed by isopropanol dehydrogenase (NADP+): CDO33_06050.
* Pyruvate => Acetyl-CoA. Acetyl-CoA + Formate <=> CoA + Pyruvate (R00212, EC 2.3.1.54). Catalysed by formate C-acetyltransferase: pflB (CDO33_19030).
* Pyruvate => (S)-2-Acetolactate. (S)-2-Acetolactate + CO2 <=> 2 Pyruvate (R00226, EC 2.2.1.6). Catalysed by acetolactate synthase I/II/III large subunit: ilvB (CDO33_15665), ilvB (CDO33_18655); acetolactate synthase I/III small subunit: CDO33_18650.
* Pyruvate => Acetyl-CoA. 2 Reduced ferredoxin + Acetyl-CoA + CO2 + 2 H+ <=> 2 Oxidized ferredoxin + Pyruvate + CoA (R01196, EC 1.2.7.1, 1.2.7.11). Catalysed by 2-oxoglutarate/2-oxoacid ferredoxin oxidoreductase subunit alpha: CDO33_09245; 2-oxoglutarate/2-oxoacid ferredoxin oxidoreductase subunit beta: CDO33_09240; pyruvate-ferredoxin/flavodoxin oxidoreductase: nifJ (CDO33_05250), nifJ (CDO33_11060).
* Butanal => Butanoyl-CoA. Butanal + CoA + NAD+ <=> Butanoyl-CoA + NADH + H+ (R01172, EC 1.2.1.10). Catalysed by acetaldehyde dehydrogenase / alcohol dehydrogenase: CDO33_01310.
* Glutaconyl-1-CoA => Crotonoyl-CoA. Glutaconyl-1-CoA <=> Crotonoyl-CoA + CO2 (R03028, EC 1.3.8.6, 7.2.4.5). Catalysed by carboxybiotin decarboxylase: CDO33_09875, CDO33_08565; glutaconyl-CoA/methylmalonyl-CoA decarboxylase subunit gamma: CDO33_07210; glutaconyl-CoA/methylmalonyl-CoA decarboxylase subunit delta: CDO33_09880, CDO33_09270.
